MapMan bin: Protein homeostasis > proteolysis > serine-type peptidase activities > mitochondrion Clp-type protease complex > unfoldase component ClpX
Species: Cucumis sativus
Database: MapMan bin assignment (MapMan store resource 536)
Identifier: 19.4.2.8.2
Parent bin: Protein homeostasis > proteolysis > serine-type peptidase activities > mitochondrion Clp-type protease complex

Genes assigned to this bin (3):
- csav3_3g019880
- csav3_5g027440
- csav3_5g039370
